starch degradation III in Roseitalea porphyridii
Subsystem of Roseitalea-porphyridii (paromita98/RECONSTRUCTION-OF-GENOME-SCALE-METABOLIC-MODEL), a genome-scale metabolic model of Roseitalea porphyridii. It holds 5 reactions and 1 gene.

reaction | equation | compartment | EC | gene rule | PMID
alpha-D-Glucose 1-phosphate 1,6-phosphomutase | Glucose-1-phosphate <-> D-glucose-6-phosphate | cytosol | 5.4.2.2, 2.7.5.1 | - | -
D-Ribose 1,5-phosphomutase | Ribose 1-phosphate <-> ribose-5-phosphate | cytosol | 5.4.2.7, 2.7.5.6 | NZ_CP036532_1_697046_695862 | -
alpha-D-Hexose 1-phosphate 1,6-phosphomutase | alpha-D-Hexose 1-phosphate <-> alpha-D-Hexose 6-phosphate | cytosol | 5.4.2.2, 2.7.5.1 | - | -
alpha-D-glucose 1,6-phosphomutase | Glucose-1-phosphate <-> beta-D-Glucose 6-phosphate | cytosol | 5.4.2.2, 2.7.5.1 | - | -
D-Ribose 1,5-phosphomutase | Ribose 1-phosphate <-> alpha-D-Ribose 5-phosphate | cytosol | 5.4.2.7, 2.7.5.6 | NZ_CP036532_1_697046_695862 | -